Tyrosine metabolism in Corynebacterium flavescens OJ8
Subsystem of EMBL GEMs Corynebacterium flavescens OJ8, a genome-scale metabolic model of Corynebacterium flavescens OJ8. It holds 3 reactions and 3 genes.
The model file names no subsystems; reactions are grouped by the subsystem or pathway that their identifiers have in BiGG, VMH, KEGG or MetaCyc, so a group may be only a fragment of its pathway.

- 5-Carboxymethyl-2-hydroxymuconate → 5-Carboxy-2-oxohept-3-enedioate in the cytosol. 5 carboxymethyl 2 hydroxymuconate delta isomerase (EC 5.3.3.10), no gene assigned.
- 2-Hydroxyhepta-2-4-dienedioate ⇌ 2-Oxohept-3-ene-1,7-dioate in the cytosol. 2-hydroxyhepta-2,4-diene-1,7-dioate isomerase, encoded by CFLV_RS04425 [WP_075729497_1] or CFLV_RS12595 [WP_075730850_1].
- H2O + 2-Oxohept-3-ene-1,7-dioate → 2,4-Dihydroxyhept-2-enedioate in the cytosol. 2-oxo-hept-3-ene-1,7-dioate hydratase (EC 4.2.1.-), encoded by hpaH [WP_075730845_1].

Genes: CFLV_RS04425, CFLV_RS12595, hpaH